244292.6 (emmamglass/ProbioticsAndWomensHealth): Transport
Organism: Mycobacterium nebraskense
39 reactions.
The model file names no subsystems; reactions are grouped by the subsystem or pathway that their identifiers have in BiGG, VMH, KEGG or MetaCyc, so a group may be only a fragment of its pathway.

- H2O [extracellular] + Ca2+ [extracellular] + ATP [cytosol] <-> Ca2+ [cytosol] + ADP [cytosol] + Phosphate [cytosol] + H+ [cytosol]. calcium efflux  via ABC system (EC 3.6.3.-, 3.6.3.8, 7.2.2.h), no gene assigned.
- Adenosine [extracellular] <-> Adenosine [cytosol]. adenosine transport via diffusion (extracellular to periplasm), no gene assigned.
- 2 H+ [extracellular] + 2 L-Cysteine [extracellular] <-> 2 H+ [cytosol] + 2 L-Cysteine [cytosol]. Cotransport of L-cysteine and H+, no gene assigned.
- Thiamin [extracellular] + H+ [extracellular] <-> H+ [cytosol] + Thiamin [cytosol]. Thiamine Transporter, no gene assigned.
- 2 L-Methionine [extracellular] + 2 H+ [extracellular] <-> 2 L-Methionine [cytosol] + 2 H+ [cytosol]. Cotransport of L-methionine and H+, no gene assigned.
- Choline [extracellular] + H+ [extracellular] <-> H+ [cytosol] + Choline [cytosol]. choline transport via proton symport (periplasm), no gene assigned.
- Cytosine [extracellular] <-> Cytosine [cytosol]. cytosine transport via diffusion (extracellular to periplasm), no gene assigned.
- 2 L-Histidine [extracellular] + 2 H+ [extracellular] <-> 2 H+ [cytosol] + 2 L-Histidine [cytosol]. Cotransport of L-histidine and H+, no gene assigned.
- 3 Phosphate [extracellular] + 3 ADP [cytosol] + 14 H+ [extracellular] <-> 3 H2O [cytosol] + 3 ATP [cytosol] + 11 H+ [cytosol]. Light_rxn_2, no gene assigned.
- L-Tryptophan [extracellular] + H2O [extracellular] + ATP [cytosol] -> ADP [cytosol] + Phosphate [cytosol] + L-Tryptophan [cytosol] + H+ [cytosol]. Nonpolar-Amino-Acid-Transporting Atpase (EC 3.6.3.22), no gene assigned.
- Oxaloacetate [extracellular] + H+ [extracellular] + 2 Na+ [extracellular] <-> CO2 [cytosol] + Pyruvate [cytosol] + 2 Na+ [cytosol]. Oxaloacetate Decarboxylase (na pump), no gene assigned.
- 2 NADPH [cytosol] + O2 [cytosol] + 14 H+ [cytosol] -> 2 H2O [extracellular] + 2 NADP [cytosol] + 12 H+ [extracellular]. Light_rxn_1, no gene assigned.
- 2 Cl- [extracellular] + H+ [extracellular] <-> H+ [cytosol] + 2 Cl- [cytosol]. Chloride/Proton Antiport, no gene assigned.
- 2 L-Leucine [extracellular] + 2 H+ [extracellular] <-> 2 H+ [cytosol] + 2 L-Leucine [cytosol]. Cotransport of L-leucine and H+, no gene assigned.
- H+ [extracellular] + Nicotinamide [extracellular] <-> H+ [cytosol] + Nicotinamide [cytosol]. rxn11334, no gene assigned.
- Isocitrate [extracellular] + Citrate [extracellular] <-> Citrate [cytosol] + Isocitrate [cytosol]. Tricarboxylate Transport Protein, no gene assigned.
- Folate [extracellular] <-> Folate [cytosol]. Folate Transport (Plasma Membrane), no gene assigned.
- H2O [extracellular] + ATP [cytosol] + Mg [extracellular] -> ADP [cytosol] + Phosphate [cytosol] + H+ [cytosol] + Mg [cytosol]. Mg2+-Importing Atpase (EC 3.6.3.2, 7.2.2.m), no gene assigned.
- 2 L-Phenylalanine [extracellular] + 2 H+ [extracellular] <-> 2 L-Phenylalanine [cytosol] + 2 H+ [cytosol]. Cotransport of L-phenylalanine and H+, no gene assigned.
- H+ [extracellular] + BIOT [extracellular] <-> H+ [cytosol] + BIOT [cytosol]. Biotin uptake, no gene assigned.
- Pyridoxol [extracellular] <-> Pyridoxol [cytosol]. Vitamin B6 Transport (Plasma Membrane), no gene assigned.
- Co2+ [extracellular] + H2O [extracellular] + ATP [cytosol] <-> ADP [cytosol] + Phosphate [cytosol] + H+ [cytosol] + Co2+ [cytosol]. Rxnbwi-115367.Ce, no gene assigned.
- Choline [extracellular] + H2O [extracellular] + ATP [cytosol] -> ADP [cytosol] + Phosphate [cytosol] + H+ [cytosol] + Choline [cytosol]. Choline Transport Via Abc System, no gene assigned.
- Riboflavin [extracellular] <-> Riboflavin [cytosol]. Riboflavin permease, no gene assigned.
- Mn2+ [extracellular] + H+ [extracellular] <-> Mn2+ [cytosol] + H+ [cytosol]. manganese transport in via proton symport (EC 2.A.55.-.-), no gene assigned.
- L-Valine [extracellular] + Na+ [extracellular] <-> L-Valine [cytosol] + Na+ [cytosol]. L-Valine Transport In Via Sodium Symport, no gene assigned.
- 2 L-Serine [extracellular] + 2 H+ [extracellular] <-> 2 L-Serine [cytosol] + 2 H+ [cytosol]. Cotransport of L-serine and H+, no gene assigned.
- L-Threonine [extracellular] + Na+ [extracellular] <-> L-Threonine [cytosol] + Na+ [cytosol]. L-threonine  via sodium symport (periplasm), no gene assigned.
- L-Asparagine [extracellular] + Na+ [extracellular] <-> L-Asparagine [cytosol] + Na+ [cytosol]. Asparagine/Na+ symporter, no gene assigned.
- L-Lysine [extracellular] + H+ [extracellular] <-> L-Lysine [cytosol] + H+ [cytosol]. L-Lysine Transport Out Via Proton Antiport Reversible, no gene assigned.
- 2 Glycine [extracellular] + 2 H+ [extracellular] <-> 2 Glycine [cytosol] + 2 H+ [cytosol]. Cotransport of L-glycine and H+, no gene assigned.
- L-Isoleucine [extracellular] + Na+ [extracellular] <-> L-Isoleucine [cytosol] + Na+ [cytosol]. L-Isoleucine Transport In Via Sodium Symport, no gene assigned.
- L-Tyrosine [extracellular] <-> L-Tyrosine [cytosol]. L-tyrosine transport via diffusion (extracellular to periplasm), no gene assigned.
- 10 Ubiquinone-8 [extracellular] + 10 NADH [cytosol] + 45 H+ [extracellular] <-> 10 Ubiquinol-8 [cytosol] + 10 NAD [cytosol] + 35 H+ [cytosol]. NADH dehydrogenase (ubiquinone-8 & 3.5 protons), no gene assigned.
- L-Glutamate [extracellular] + L-Aspartate [extracellular] <-> L-Glutamate [cytosol] + L-Aspartate [cytosol]. aspartate-glutamate peroxisomal shuttle, no gene assigned.
- L-Glutamate [extracellular] + L-Proline [extracellular] <-> L-Glutamate [cytosol] + L-Proline [cytosol]. -, no gene assigned.
- H2O [extracellular] + D-Glucose [extracellular] + Ubiquinone-8 [extracellular] -> H+ [cytosol] + GLCN [cytosol] + Ubiquinol-8 [cytosol]. Glucose dehydrogenase (ubiquinone-8 as acceptor), no gene assigned.
- 2 L-Alanine [extracellular] + 2 H+ [extracellular] <-> 2 L-Alanine [cytosol] + 2 H+ [cytosol]. Cotransport of L-alanine and H+, no gene assigned.
- L-Arginine [extracellular] + L-Glutamine [extracellular] <-> L-Arginine [cytosol] + L-Glutamine [cytosol]. sodium independent glutamine/arginine exchange, no gene assigned.